Betaine biosynthesis via choline pathway in Cryoendolithus antarcticus

Class: Amine and polyamine biosynthesis. Proteins placed by automatic annotation (unreviewed entries).

Sub-pathway: betaine aldehyde from choline (monooxygenase route)
Step 1 of 1: choline monooxygenase (EC 1.14.15.7). Genes: B0A48_16309 (A0A1V8SFS7), B0A48_12265 (A0A1V8SSB9), B0A48_06249 (A0A1V8TAI6), B0A48_06057 (A0A1V8TCR4), B0A48_01986 (A0A1V8TQY7)
  choline + 2 reduced [2Fe-2S]-[ferredoxin] + O2 + 2 H(+) = betaine aldehyde hydrate + 2 oxidized [2Fe-2S]-[ferredoxin] + H2O [RHEA:17769]
